(S)-allantoin degradation in Deinococcus arboris

Class: Nitrogen metabolism. Proteins placed by automatic annotation (unreviewed entries).

Sub-pathway: allantoate from (S)-allantoin
Step 1 of 1: allantoinase (EC 3.5.2.5). Genes: allB (GO986_06670, A0A7C9M5I3)
  (S)-allantoin + H2O = allantoate + H(+) [RHEA:17029]
